Pyrimidine metabolism - Treponema socranskii subsp. buccale
KEGG pathway tsk00240
Organism: Treponema socranskii subsp. buccale (Prokaryotes > Bacteria > Spirochaetota > Treponema)
Genes are placed on KEGG's reference pathway by orthology. The organism may not use every step.
Class: Metabolism > Nucleotide metabolism

## Pyrimidine ribonucleotide biosynthesis, UMP => UDP/UTP,CDP/CTP (module M00052, partly present)
Step 1: UMP <=> UDP. ATP + UMP <=> ADP + UDP (R00158, EC 2.7.4.22). Catalysed by uridylate kinase: HRI97_01670.
Step 2: UDP <=> UTP. Reaction R00156. No gene is listed for this step.
Step 3: UTP => CTP. ATP + UTP + Ammonia <=> ADP + Orthophosphate + CTP (R00571, EC 6.3.4.2). Catalysed by CTP synthase: HRI97_05000, HRI97_11055. Alternatively: ATP + UTP + L-Glutamine + H2O <=> ADP + Orthophosphate + CTP + L-Glutamate (R00573, EC 6.3.4.2). Catalysed by CTP synthase: HRI97_05000, HRI97_11055.
Step 4: CTP <=> CDP. Reaction R00570. No gene is listed for this step.

## Pyrimidine deoxyribonucleotide biosynthesis, UDP => dTTP (module M00938, partly present)
Step 1: UDP => dUDP. Reaction R02018. No gene is listed for this step.
Step 2: dUDP <=> dUTP. Reaction R02331. No gene is listed for this step.
Step 3: dUTP => dUMP. dUTP + H2O <=> dUMP + Diphosphate (R02100, EC 3.6.1.23). Catalysed by dUTP diphosphatase: dut (HRI97_03720).
Step 4: dUMP => dTMP. 5,10-Methylenetetrahydrofolate + dUMP + NADPH + H+ <=> Tetrahydrofolate + dTMP + NADP+ (R06613, EC 2.1.1.148). Catalysed by thymidylate synthase (FAD): HRI97_01445.
Step 5: dTMP => dTDP. ATP + dTMP <=> ADP + dTDP (R02094, EC 2.7.4.9). Catalysed by dTMP kinase: tmk (HRI97_04420).
Step 6: dTDP <=> dTTP. Reaction R02093. No gene is listed for this step.

## Further reactions
- L-Glutamine => Carbamoyl phosphate. 2 ATP + L-Glutamine + HCO3- + H2O <=> 2 ADP + Orthophosphate + L-Glutamate + Carbamoyl phosphate (R00575, EC 6.3.5.5). Catalysed by carbamoyl-phosphate synthase large subunit: carB (HRI97_11150).
- Carbamoyl phosphate => N-Carbamoyl-L-aspartate. Carbamoyl phosphate + L-Aspartate <=> Orthophosphate + N-Carbamoyl-L-aspartate (R01397, EC 2.1.3.2). Catalysed by aspartate carbamoyltransferase catalytic subunit: pyrB (HRI97_08195); aspartate carbamoyltransferase regulatory subunit: HRI97_08190.
- Orotate + 5-Phospho-alpha-D-ribose 1-diphosphate <=> Orotidine 5'-phosphate. Orotidine 5'-phosphate + Diphosphate <=> Orotate + 5-Phospho-alpha-D-ribose 1-diphosphate (R01870, EC 2.4.2.10). Catalysed by orotate phosphoribosyltransferase: pyrE (HRI97_12095).
- Orotidine 5'-phosphate => UMP. Orotidine 5'-phosphate <=> UMP + CO2 (R00965, EC 4.1.1.23). Catalysed by orotidine-5'-phosphate decarboxylase: pyrF (HRI97_00715).
- Uracil => UMP. UMP + Diphosphate <=> Uracil + 5-Phospho-alpha-D-ribose 1-diphosphate (R00966, EC 2.4.2.9). Catalysed by uracil phosphoribosyltransferase: HRI97_05610.
- Uridine => UMP. ATP + Uridine <=> ADP + UMP (R00964, EC 2.7.1.48). Catalysed by uridine kinase: HRI97_07395.
- Uridine => UMP. UTP + Uridine <=> UDP + UMP (R00967). Catalysed by uridine kinase: HRI97_07395.
- Uridine => UMP. GTP + Uridine <=> GDP + UMP (R00968, EC 2.7.1.48). Catalysed by uridine kinase: HRI97_07395.
- Uridine => UMP. ITP + Uridine <=> IDP + UMP (R00970). Catalysed by uridine kinase: HRI97_07395.
- Uridine <=> Uracil. Uridine + Orthophosphate <=> Uracil + alpha-D-Ribose 1-phosphate (R01876, EC 2.4.2.2). Catalysed by pyrimidine-nucleoside phosphorylase: HRI97_05565.
- Uridine => UMP. dGTP + Uridine <=> dGDP + UMP (R01880). Catalysed by uridine kinase: HRI97_07395.
- Uridine => UMP. dTTP + Uridine <=> dTDP + UMP (R02097). Catalysed by uridine kinase: HRI97_07395.
- Uridine => UMP. dCTP + Uridine <=> dCDP + UMP (R02327). Catalysed by uridine kinase: HRI97_07395.
- Uridine => UMP. dUTP + Uridine <=> dUDP + UMP (R02332). Catalysed by uridine kinase: HRI97_07395.
- dUMP => dUDP. ATP + dUMP <=> ADP + dUDP (R02098, EC 2.7.4.9). Catalysed by dTMP kinase: tmk.
- Deoxyuridine <=> Uracil. Deoxyuridine + Orthophosphate <=> Uracil + 2-Deoxy-D-ribose 1-phosphate (R02484, EC 2.4.2.2). Catalysed by pyrimidine-nucleoside phosphorylase: HRI97_05565.
- Thymidine <=> Thymine + 2-Deoxy-D-ribose 1-phosphate. Thymidine + Orthophosphate <=> Thymine + 2-Deoxy-D-ribose 1-phosphate (R01570, EC 2.4.2.2). Catalysed by pyrimidine-nucleoside phosphorylase: HRI97_05565.
- dTTP => dTMP. dTTP + H2O <=> dTMP + Diphosphate (R11323, EC 3.6.1.-). Catalysed by nucleoside triphosphate pyrophosphatase: maf (HRI97_05800).
- UTP => UMP. UTP + H2O <=> UMP + Diphosphate (R00662, EC 3.6.1.-). Catalysed by nucleoside triphosphate pyrophosphatase: maf.
- UTP => dUTP. UTP + Formate <=> dUTP + CO2 + H2O (R11635, EC 1.1.98.6). Catalysed by ribonucleoside-triphosphate reductase (formate): nrdD (HRI97_04095), HRI97_05170.
- CTP => CMP. CTP + H2O <=> CMP + Diphosphate (R00515, EC 3.6.1.-). Catalysed by nucleoside triphosphate pyrophosphatase: maf.
- Cytosine <=> Cytidine. Cytidine + Orthophosphate <=> Cytosine + alpha-D-Ribose 1-phosphate (R02296, EC 2.4.2.2). Catalysed by pyrimidine-nucleoside phosphorylase: HRI97_05565.
- Cytidine => CMP. ATP + Cytidine <=> ADP + CMP (R00513, EC 2.7.1.48). Catalysed by uridine kinase: HRI97_07395.
- Cytidine => CMP. UTP + Cytidine <=> UDP + CMP (R00516). Catalysed by uridine kinase: HRI97_07395.
- CMP <=> CDP. ATP + CMP <=> ADP + CDP (R00512, EC 2.7.4.25). Catalysed by CMP/dCMP kinase: HRI97_04075.
- dCMP => dUMP. dCMP + H2O <=> dUMP + Ammonia (R01663, EC 3.5.4.12). Catalysed by dCMP deaminase: HRI97_05445.
- dCMP <=> dCDP. ATP + dCMP <=> ADP + dCDP (R01665, EC 2.7.4.25). Catalysed by CMP/dCMP kinase: HRI97_04075.
- Deoxycytidine => Deoxyuridine. Deoxycytidine + H2O <=> Deoxyuridine + Ammonia (R02485, EC 3.5.4.5). Catalysed by cytidine deaminase: HRI97_04155.
- Cytidine => CMP. GTP + Cytidine <=> GDP + CMP (R00517, EC 2.7.1.48). Catalysed by uridine kinase: HRI97_07395.
- Cytidine => CMP. dATP + Cytidine <=> dADP + CMP (R01548). Catalysed by uridine kinase: HRI97_07395.
- Cytidine => Uridine. Cytidine + H2O <=> Uridine + Ammonia (R01878, EC 3.5.4.5). Catalysed by cytidine deaminase: HRI97_04155.
- Cytidine => CMP. dGTP + Cytidine <=> dGDP + CMP (R02091). Catalysed by uridine kinase: HRI97_07395.
- Cytidine => CMP. dCTP + Cytidine <=> dCDP + CMP (R02371). Catalysed by uridine kinase: HRI97_07395.
- Cytidine => CMP. dUTP + Cytidine <=> dUDP + CMP (R02372). Catalysed by uridine kinase: HRI97_07395.
- CTP => dCTP. CTP + Formate <=> dCTP + CO2 + H2O (R11636, EC 1.1.98.6). Catalysed by ribonucleoside-triphosphate reductase (formate): nrdD, HRI97_05170.
- 2',3'-Cyclic UMP => 3'-UMP. 2',3'-Cyclic UMP + H2O <=> 3'-UMP (R03538, EC 3.1.4.16). Catalysed by 2',3'-cyclic-nucleotide 2'-phosphodiesterase / 3'-nucleotidase: HRI97_11345.
- 3'-UMP => Uridine. 3'-UMP + H2O <=> Uridine + Orthophosphate (R01877, EC 3.1.3.6). Catalysed by 2',3'-cyclic-nucleotide 2'-phosphodiesterase / 3'-nucleotidase: HRI97_11345.
- 2',3'-Cyclic CMP => 3'-CMP. 2',3'-Cyclic CMP + H2O <=> 3'-CMP (R03929, EC 3.1.4.16). Catalysed by 2',3'-cyclic-nucleotide 2'-phosphodiesterase / 3'-nucleotidase: HRI97_11345.
- 3'-CMP => Cytidine. 3'-CMP + H2O <=> Cytidine + Orthophosphate (R02370, EC 3.1.3.6). Catalysed by 2',3'-cyclic-nucleotide 2'-phosphodiesterase / 3'-nucleotidase: HRI97_11345.
